A KEGG organism pathway
Organism: Corynebacterium belfantii (Prokaryotes > Bacteria > Actinomycetota > Corynebacterium)
Genes are placed on KEGG's reference pathway by orthology. The organism may not use every step.

Reaction sequence 1
1) D-Glucose 1-phosphate => dTDP-glucose. dTTP + D-Glucose 1-phosphate <=> Diphosphate + dTDP-glucose (R02328, EC 2.7.7.24). Catalysed by glucose-1-phosphate thymidylyltransferase: rfbA (ABMV07_01755), ABMV07_03910.
2) dTDP-glucose => dTDP-4-oxo-6-deoxy-D-glucose. dTDP-glucose <=> dTDP-4-oxo-6-deoxy-D-glucose + H2O (R06513, EC 4.2.1.46). Catalysed by dTDP-glucose 4,6-dehydratase: rfbB (ABMV07_01765).
3) dTDP-4-oxo-6-deoxy-D-glucose <=> dTDP-4-dehydro-beta-L-rhamnose (R06514, EC 5.1.3.13). Catalysed by dTDP-4-dehydrorhamnose 3,5-epimerase/reductase: rfbD (ABMV07_01760).
4) dTDP-4-dehydro-beta-L-rhamnose => dTDP-L-rhamnose. dTDP-L-rhamnose + NADP+ <=> dTDP-4-dehydro-beta-L-rhamnose + NADPH + H+ (R02777, EC 1.1.1.133). Catalysed by dTDP-4-dehydrorhamnose 3,5-epimerase/reductase: rfbD.

Further reactions
- D-Glucose 1-phosphate <=> D-Glucose 6-phosphate (R08639, EC 5.4.2.2). Catalysed by phosphoglucomutase: pgm (ABMV07_10790).
- D-Glucose 6-phosphate <=> 1D-myo-Inositol 3-phosphate (R07324, EC 5.5.1.4). Catalysed by myo-inositol-1-phosphate synthase: ABMV07_00465.
- 1D-myo-Inositol 3-phosphate => myo-Inositol. 1D-myo-Inositol 3-phosphate + H2O <=> myo-Inositol + Orthophosphate (R01187, EC 3.1.3.25). Catalysed by myo-inositol-1(or 4)-monophosphatase: ABMV07_08760.
- D-Glucose => D-Glucose 6-phosphate. ATP + D-Glucose <=> ADP + D-Glucose 6-phosphate (R00299, EC 2.7.1.2). Catalysed by glucokinase: ABMV07_02600, ABMV07_09060.

The pathway described above: Streptomycin biosynthesis - Corynebacterium belfantii
KEGG pathway cbel00521
Class: Metabolism > Biosynthesis of other secondary metabolites

Modules complete in this genome
- dTDP-L-Rha biosynthesis, Glc-1P => dTDP-L-Rha (M00793)
